Pathway: Pantothenate and CoA biosynthesis - Citrobacter tructae
KEGG pathway citz00770
Organism: Citrobacter tructae (Prokaryotes > Bacteria > Enterobacteria > Citrobacter)
Derived from the reference map by orthology, which does not show that the pathway is active here.
Only part of this genome's gene assignments is listed here.
Class: Metabolism > Metabolism of cofactors and vitamins

Pantothenate biosynthesis, valine/L-aspartate => pantothenate (module M00119, complete in this genome)
1) L-Valine <=> 3-Methyl-2-oxobutanoic acid. L-Valine + 2-Oxoglutarate <=> 3-Methyl-2-oxobutanoic acid + L-Glutamate (R01214, EC 2.6.1.42). Catalysed by branched-chain amino acid aminotransferase: E4Z61_16820.
2) 3-Methyl-2-oxobutanoic acid => 2-Dehydropantoate. 5,10-Methylenetetrahydrofolate + 3-Methyl-2-oxobutanoic acid + H2O <=> Tetrahydrofolate + 2-Dehydropantoate (R01226, EC 2.1.2.11). Catalysed by 3-methyl-2-oxobutanoate hydroxymethyltransferase: panB (E4Z61_12890).
3) 2-Dehydropantoate <=> (R)-Pantoate. (R)-Pantoate + NADP+ <=> 2-Dehydropantoate + NADPH + H+ (R02472, EC 1.1.1.169). Catalysed by 2-dehydropantoate 2-reductase: panE (E4Z61_11450).
4) New starting compound: L-Aspartate => beta-Alanine. L-Aspartate <=> beta-Alanine + CO2 (R00489, EC 4.1.1.11). Catalysed by aspartate 1-decarboxylase: panD (E4Z61_12935).
5) (R)-Pantoate + beta-Alanine => Pantothenate. ATP + (R)-Pantoate + beta-Alanine <=> AMP + Diphosphate + Pantothenate (R02473, EC 6.3.2.1). Catalysed by pantoate--beta-alanine ligase: panC (E4Z61_12895).

Coenzyme A biosynthesis, pantothenate => CoA (module M00120, complete in this genome)
1) Pantothenate => D-4'-Phosphopantothenate. ATP + Pantothenate <=> ADP + D-4'-Phosphopantothenate (R03018, EC 2.7.1.33). Catalysed by type I pantothenate kinase: coaA (E4Z61_15825).
2) D-4'-Phosphopantothenate => (R)-4'-Phosphopantothenoyl-L-cysteine. CTP + D-4'-Phosphopantothenate + L-Cysteine <=> CMP + Diphosphate + (R)-4'-Phosphopantothenoyl-L-cysteine (R04231, EC 6.3.2.5). Catalysed by phosphopantothenoylcysteine decarboxylase / phosphopantothenate---cysteine ligase: coaBC (E4Z61_17535).
3) (R)-4'-Phosphopantothenoyl-L-cysteine => Pantetheine 4'-phosphate. (R)-4'-Phosphopantothenoyl-L-cysteine <=> Pantetheine 4'-phosphate + CO2 (R03269, EC 4.1.1.36). Catalysed by phosphopantothenoylcysteine decarboxylase / phosphopantothenate---cysteine ligase: coaBC.
4) Pantetheine 4'-phosphate <=> Dephospho-CoA. ATP + Pantetheine 4'-phosphate <=> Diphosphate + Dephospho-CoA (R03035, EC 2.7.7.3). Catalysed by pantetheine-phosphate adenylyltransferase: coaD (E4Z61_17560).
5) Dephospho-CoA => CoA. ATP + Dephospho-CoA <=> ADP + CoA (R00130, EC 2.7.1.24). Catalysed by dephospho-CoA kinase: coaE (E4Z61_13075).

Further reactions
Pantetheine 4'-phosphate <=> Dephospho-CoA. Dephospho-CoA + H2O <=> Pantetheine 4'-phosphate + AMP (R03036, EC 3.6.1.9). Catalysed by nucleoside triphosphate diphosphatase: mazG (E4Z61_21590).
CoA + Apo-[acyl-carrier protein] => Acyl-carrier protein + Adenosine 3',5'-bisphosphate. CoA + Apo-[acyl-carrier protein] <=> Adenosine 3',5'-bisphosphate + Acyl-carrier protein (R01625, EC 2.7.8.7, 2.7.8.-). Catalysed by holo-[acyl-carrier protein] synthase: E4Z61_23000; enterobactin synthetase component D / holo-[acyl-carrier protein] synthase: entD (E4Z61_10680); 4'-phosphopantetheinyl transferase: acpT (E4Z61_18270).
Acyl-carrier protein => Pantetheine 4'-phosphate + Apo-[acyl-carrier protein]. Acyl-carrier protein + H2O <=> Pantetheine 4'-phosphate + Apo-[acyl-carrier protein] (R01623, EC 3.1.4.14). Catalysed by acyl carrier protein phosphodiesterase: acpH (E4Z61_11565).
Pyruvate => (S)-2-Acetolactate. (S)-2-Acetolactate + CO2 <=> 2 Pyruvate (R00226, EC 2.2.1.6). Catalysed by acetolactate synthase I/II/III large subunit: ilvI (E4Z61_13195), E4Z61_16830, ilvB (E4Z61_17270); acetolactate synthase I/III small subunit: ilvN (E4Z61_13190), E4Z61_17275; acetolactate synthase II small subunit: ilvM (E4Z61_16825).
(S)-2-Acetolactate => (R)-2,3-Dihydroxy-3-methylbutanoate. (R)-2,3-Dihydroxy-3-methylbutanoate + NADP+ <=> (S)-2-Acetolactate + NADPH + H+ (R04439, EC 1.1.1.86). Catalysed by ketol-acid reductoisomerase: ilvC (E4Z61_16800).
(R)-2,3-Dihydroxy-3-methylbutanoate => 3-Methyl-2-oxobutanoic acid. (R)-2,3-Dihydroxy-3-methylbutanoate <=> 3-Methyl-2-oxobutanoic acid + H2O (R04441, EC 4.2.1.9). Catalysed by dihydroxy-acid dehydratase: ilvD (E4Z61_16815).
5,6-Dihydrouracil <=> Uracil. 5,6-Dihydrouracil + NAD+ <=> Uracil + NADH + H+ (R00977, EC 1.3.1.1). Catalysed by dihydropyrimidine dehydrogenase (NAD+) subunit PreT: E4Z61_01995; dihydropyrimidine dehydrogenase (NAD+) subunit PreA: preA (E4Z61_01990).
Pantetheine => Pantetheine 4'-phosphate. ATP + Pantetheine <=> ADP + Pantetheine 4'-phosphate (R02971, EC 2.7.1.33). Catalysed by type I pantothenate kinase: coaA.
N-((R)-Pantothenoyl)-L-cysteine => (R)-4'-Phosphopantothenoyl-L-cysteine. ATP + N-((R)-Pantothenoyl)-L-cysteine <=> ADP + (R)-4'-Phosphopantothenoyl-L-cysteine (R04391, EC 2.7.1.33). Catalysed by type I pantothenate kinase: coaA.

Modules complete in this genome
Valine/isoleucine biosynthesis, pyruvate => valine / 2-oxobutanoate => isoleucine (M00019)
Pantothenate biosynthesis, valine/L-aspartate => pantothenate (M00119)
Coenzyme A biosynthesis, pantothenate => CoA (M00120)
